Prubens (Penicillium-GEMs): 4-hydroxyphenylacetate degradation
Organism: Penicillium rubens
3 reactions and 7 genes.
The model file names no subsystems; reactions are grouped by the subsystem or pathway that their identifiers have in BiGG, VMH, KEGG or MetaCyc, so a group may be only a fragment of its pathway.

reaction | equation | compartment | EC | gene rule | PMID
no name ENZRXN-3004 | H2O + 2-hydroxy-5-carboxymethylmuconate semialdehyde + NAD+ => 2 H+ + NADH + 5-carboxymethyl-2-hydroxymuconate | CCO-CYTOSOL | - | PCH_Pc20g02350 or PCH_Pc22g25250 | -
no name ENZRXN-3009 | (4S)-4-hydroxy-2-oxoheptanedioate => succinate semialdehyde + pyruvate | CCO-CYTOSOL | - | N7525_000273 [PCH_Pc13g02420] | -
no name ENZRXN-12468 | H2O + succinate semialdehyde + NADP+ => NADPH + succinate + 2 H+ | CCO-CYTOSOL | - | N7525_000315 [PCH_Pc13g01980] or N7525_003390 [PCH_Pc13g07790] or N7525_000108 [PCH_Pc14g01060] or N7525_000109 [PCH_Pc14g01070] | -